Oxidative phosphorylation - Corynebacterium faecale
KEGG pathway cfac00190
Organism: Corynebacterium faecale (Prokaryotes > Bacteria > Actinomycetota > Corynebacterium)
Projected from a reference pathway through KEGG orthologs, so not all of it need apply to this organism.
Class: Metabolism > Energy metabolism

## Reactions
Succinate + Quinone => Fumarate + Hydroquinone. Quinone + Succinate <=> Hydroquinone + Fumarate (R02164, EC 1.3.5.1). Catalysed by succinate dehydrogenase flavoprotein subunit: frdA (CFAEC_01545); succinate dehydrogenase iron-sulfur subunit: frdB (CFAEC_01550); succinate dehydrogenase cytochrome b subunit: CFAEC_01540.

## Other genes on the map
CFAEC_07045: NADH dehydrogenase-like protein [K03885; EC 1.6.5.9]
aioB (CFAEC_09485): Arsenite oxidase subunit AioB precursor [K03890; EC 7.1.1.8]
petB (CFAEC_09480): Cytochrome b6 [K03891; EC 7.1.1.8]
qcrC (CFAEC_09490): Menaquinol-cytochrome c reductase cytochrome c subunit [K03889; EC 7.1.1.8]
ctaB (CFAEC_07520): Protoheme IX farnesyltransferase [K02257; EC 2.5.1.141]
ctaF (CFAEC_09500): Cytochrome c oxidase polypeptide 4 [K27109; EC 7.1.1.9]
ctaE (CFAEC_09495): Cytochrome c oxidase subunit 3 [K02276; EC 7.1.1.9]
ctaD (CFAEC_11030): Cytochrome c oxidase subunit 1 [K02274; EC 7.1.1.9]
ctaC (CFAEC_09505): Cytochrome c oxidase subunit 2 precursor [K02275; EC 7.1.1.9]
ctaA (CFAEC_07510): Heme [K02259; EC 1.17.99.9]
cydA (CFAEC_14025): Cytochrome bd ubiquinol oxidase subunit 1 [K00425; EC 7.1.1.7]
cydB (CFAEC_14030): Cytochrome bd-I ubiquinol oxidase subunit 2 [K00426; EC 7.1.1.7]
atpA (CFAEC_05810): ATP synthase subunit alpha [K02111; EC 7.1.2.2, 7.2.2.1]
atpG (CFAEC_05815): ATP synthase gamma chain [K02115]
atpH (CFAEC_05805): ATP synthase subunit delta [K02113]
atpC (CFAEC_05825): ATP synthase epsilon chain [K02114]
atpB (CFAEC_05790): ATP synthase subunit a [K02108]
atpF (CFAEC_05800): ATP synthase subunit b [K02109]
atpE (CFAEC_05795): ATP synthase subunit c [K02110]
ppa (CFAEC_11745): Inorganic pyrophosphatase [K01507; EC 3.6.1.1]
CFAEC_04055: Polyphosphate kinase 2 (PPK2) [K22468; EC 2.7.4.34]
CFAEC_11790: Polyphosphate kinase 2 (PPK2) [K22468; EC 2.7.4.34]

## Compounds on the reference map, across all species
H2O; ATP; NAD+; NADH; Oxygen; ADP; Orthophosphate; Diphosphate; Succinate; H+; Fumarate; Triphosphate

## Modules complete in this genome
Cytochrome bc1 complex respiratory unit (M00151)
Cytochrome c oxidase, prokaryotes (M00155)
